# Homologous recombination - Abyssogena phaseoliformis symbiont
KEGG pathway aphf03440
Organism: Abyssogena phaseoliformis symbiont (Prokaryotes > Bacteria > other Gammaproteobacteria > unclassified Gammaproteobacteria)
Derived from the reference map by orthology, which does not show that the pathway is active here.
Class: Genetic Information Processing > Replication and repair

Homologous recombination (HR) is essential for the accurate repair of DNA double-strand breaks (DSBs), potentially lethal lesions. HR takes place in the late S-G2 phase of the cell cycle and involves the generation of a single-stranded region of DNA, followed by strand invasion, formation of a Holliday junction, DNA synthesis using the intact strand as a template, branch migration and resolution. It is investigated that RecA/Rad51 family proteins play a central role. The breast cancer susceptibility protein Brca2 and the RecQ helicase BLM (Bloom syndrome mutated) are tumor suppressors that maintain genome integrity, at least in part, through HR.

Genes:
recJ (CVPH_0530): single-stranded-DNA-specific exonuclease [K07462; EC 3.1.-.-]
ssb (CVPH_0717): single-strand DNA binding protein [K03111]
recF (CVPH_0003): DNA replication and repair protein RecF [K03629]
recO (CVPH_0575): DNA repair protein RecO [K03584]
recR (CVPH_0776): recombination protein RecR [K06187]
recA (CVPH_0971): recombination protein RecA [K03553]
polA (CVPH_1389): DNA polymerase I [K02335; EC 2.7.7.7]
ruvA (CVPH_0319): Holliday junction DNA helicase RuvA [K03550]
ruvB (CVPH_0875): Holliday junction DNA helicase RuvB [K03551; EC 5.6.2.4]
ruvC (CVPH_0862): crossover junction endodeoxyribonuclease RuvC [K01159; EC 3.1.21.10]
recG (CVPH_1125): ATP-dependent DNA helicase RecG [K03655; EC 5.6.2.4]
dnaE (CVPH_0975): DNA polymerase III subunit alpha [K02337; EC 2.7.7.7]
dnaN (CVPH_0002): DNA polymerase III subunit beta [K02338; EC 2.7.7.7]
dnaX (CVPH_0774): DNA polymerase III subunit gamma/tau [K02343; EC 2.7.7.7]
holA (CVPH_1303): DNA polymerase III subunit delta [K02340; EC 2.7.7.7]
holB (CVPH_0128): DNA polymerase III delta prime subunit [K02341; EC 2.7.7.7]
CVPH_0355: DNA polymerase III epsilon subunit [K02342; EC 2.7.7.7]
CVPH_0361: DNA polymerase III epsilon subunit [K02342; EC 2.7.7.7]
priA (CVPH_1315): primosomal protein N' [K04066; EC 5.6.2.4]
